Organism: Metarhizium anisopliae BRIP 53293. Proteins placed by automatic annotation (unreviewed entries).

Member: molybdopterin synthase (EC 2.8.1.12). Genes: cnxH (H634G_01803, A0A0D9P9B0)
  2 [molybdopterin-synthase sulfur-carrier protein]-C-terminal-Gly-aminoethanethioate + cyclic pyranopterin phosphate + H2O = molybdopterin + 2 [molybdopterin-synthase sulfur-carrier protein]-C-terminal Gly-Gly + 2 H(+) [RHEA:26333]
Member: molybdopterin molybdotransferase (EC 2.10.1.1); molybdopterin adenylyltransferase (EC 2.7.7.75). Genes: H634G_01613 (A0A0D9PB48)
  adenylyl-molybdopterin + molybdate = Mo-molybdopterin + AMP + H(+) [RHEA:35047]
  molybdopterin + ATP + H(+) = adenylyl-molybdopterin + diphosphate [RHEA:31331]
Member: molybdopterin-synthase adenylyltransferase (EC 2.7.7.80); molybdopterin synthase sulfurtransferase (EC 2.8.1.11). Genes: uba4 (H634G_06108, A0A0D9P0P9)
  [molybdopterin-synthase sulfur-carrier protein]-C-terminal Gly-Gly + ATP + H(+) = [molybdopterin-synthase sulfur-carrier protein]-C-terminal Gly-Gly-AMP + diphosphate [RHEA:43616]
  [molybdopterin-synthase sulfur-carrier protein]-C-terminal Gly-Gly-AMP + S-sulfanyl-L-cysteinyl-[cysteine desulfurase] + AH2 = [molybdopterin-synthase sulfur-carrier protein]-C-terminal-Gly-aminoethanethioate + L-cysteinyl-[cysteine desulfurase] + A + AMP + 2 H(+) [RHEA:48612]
Member: GTP 3',8-cyclase (EC 4.1.99.22). Genes: H634G_07427 (A0A0D9NV69)
  GTP + AH2 + S-adenosyl-L-methionine = (8S)-3',8-cyclo-7,8-dihydroguanosine 5'-triphosphate + 5'-deoxyadenosine + L-methionine + A + H(+) [RHEA:49576]
Member: cyclic pyranopterin monophosphate synthase (EC 4.6.1.17). Genes: H634G_07428 (A0A0D9NUL5)
  (8S)-3',8-cyclo-7,8-dihydroguanosine 5'-triphosphate = cyclic pyranopterin phosphate + diphosphate [RHEA:49580]
Other members. Genes: H634G_06752 (A0A0D9NYX6)

Pathway: molybdopterin biosynthesis (cofactor biosynthesis) in Metarhizium anisopliae BRIP 53293.
